amfr
Organism: Xenopus tropicalis

Ligands in cell-cell communication lists:
- gpi: listed by ConnectomeDB2025; inferred from the human pair; PMID 12527360, 16563432